LSR
Organism: Equus caballus

Ligands in cell-cell communication lists:
- APOE: listed by ConnectomeDB2025; inferred from the human pair; PMID 29178324, 7509190